Organism: Rattus norvegicus (translated from human by orthology)

Regulation collected from pathway and interaction resources:
- A0A8I5ZMQ8 induces transcription of [this gene product] [DoRothEA-A, ENCODE-proximal, ORegAnno, PAZAR, DoRothEA confidence A; PMID 22951020]

Target: Mrpl17
Identifier: Q6PDW6
Protein name: Large ribosomal subunit protein bL17m